# Mismatch repair - Neorickettsia helminthoeca
KEGG pathway nhm03430
Organism: Neorickettsia helminthoeca (Prokaryotes > Bacteria > Alphaproteobacteria > Neorickettsia)
Projected from a reference pathway through KEGG orthologs, so not all of it need apply to this organism.
Only part of this genome's gene assignments is listed here.
Class: Genetic Information Processing > Replication and repair

[Genes]
ligA (NHE_0474): DNA ligase (NAD+) [K01972; EC 6.5.1.2]
dnaE1 (NHE_0151): DNA polymerase III subunit alpha [K02337; EC 2.7.7.7]
dnaN (NHE_0154): DNA polymerase III subunit beta [K02338; EC 2.7.7.7]
NHE_0362: DNA polymerase III subunit delta' [K02341; EC 2.7.7.7]
dnaQ (NHE_0443): DNA polymerase III subunit epsilon [K02342; EC 2.7.7.7]
dnaX (NHE_0463): DNA polymerase III subunit gamma/tau [K02343; EC 2.7.7.7]
ssb4 (NHE_0721): single-strand DNA-binding protein [K03111]
NHE_0342: ATP-dependent DNA helicase UvrD/PcrA/SRS2 [K03657; EC 5.6.2.4]
recJ (NHE_0676): single-stranded-DNA-specific exonuclease [K07462; EC 3.1.-.-]
